Pathway: Quorum sensing - Providencia rettgeri
KEGG pathway prg02024
Organism: Providencia rettgeri (Prokaryotes > Bacteria > Enterobacteria > Providencia)
Derived from the reference map by orthology, which does not show that the pathway is active here.
Class: Cellular Processes > Cellular community - prokaryotes

Interactions and regulation (reference wiring, genes placed by orthology):
- Key: -> activation, -| inhibition, => induced expression, =| repressed expression, --- binding, -+- dissociation, ..> indirect effect, -/- lost interaction, ... state change.
- qseC_2 -> qseB; kdpE; qseF (phosphorylation)
- qseF =| liaS; uhpA (indirect effect)
- qseB => flhD; flhC/RB151_016800 [flhC]
- qseB =| liaS; uhpA
- qseE -> qseF (phosphorylation)
- luxS is linked to R-THMF (relation type not given)
- liaS -> uhpA (phosphorylation)
- crp_1/crp_2 => zur

Genes:
- luxS (RB151_010040): S-ribosylhomocysteine lyase [K07173; EC 4.4.1.21]
- hfq (RB151_041620): RNA-binding protein Hfq [K03666]
- trpE (RB151_023400): Anthranilate synthase component 1 [K01657; EC 4.1.3.27]
- trpG_2 (RB151_023410): Anthranilate synthase component 2 [K01658; EC 4.1.3.27]
- aroF (RB151_010120): Phospho-2-dehydro-3-deoxyheptonate aldolase, Tyr-sensitive [K01626; EC 2.5.1.54]
- aroG_1 (RB151_011430): Phospho-2-dehydro-3-deoxyheptonate aldolase, Phe-sensitive [K01626; EC 2.5.1.54]
- aroG_2 (RB151_019350): Phospho-2-dehydro-3-deoxyheptonate aldolase, Phe-sensitive [K01626; EC 2.5.1.54]
- qseC_2 (RB151_041400): Sensor protein QseC [K07645; EC 2.7.13.3]
- qseB (RB151_041410): Transcriptional regulatory protein QseB [K07666]
- qseE (RB151_028210): Sensor histidine kinase QseE [K07711; EC 2.7.13.3]
- qseF (RB151_028190): Transcriptional regulatory protein QseF [K07715]
- flhD (RB151_014650): Flagellar transcriptional regulator FlhD [K02403]
- flhC (RB151_014660): Flagellar transcriptional regulator FlhC [K02402]
- RB151_016800: transcriptional activator FlhC [K02402]
- kdpE (RB151_011080): KDP operon transcriptional regulatory protein KdpE [K07667]
- liaS (RB151_028240): Sensor histidine kinase LiaS [K20263; EC 2.7.13.3]
- uhpA (RB151_028230): Transcriptional regulatory protein UhpA [K20264]
- gadB (RB151_043160): Glutamate decarboxylase beta [K01580; EC 4.1.1.15]
- gadC (RB151_043170): putative glutamate/gamma-aminobutyrate antiporter [K20265]
- sbp_1 (RB151_004140): Sulfate-binding protein precursor [K02055]
- potH (RB151_004110): Putrescine transport system permease protein PotH [K02053]
- sugB (RB151_004120): Trehalose transport system permease protein SugB [K02054]
- potA_1 (RB151_004100): Spermidine/putrescine import ATP-binding protein PotA [K02052]
- livK (RB151_038240): Leucine-specific-binding protein precursor [K01999]
- livH (RB151_038230): High-affinity branched-chain amino acid transport system permease protein LivH [K01997]
- lsrC (RB151_038220): Autoinducer 2 import system permease protein LsrC [K01998]
- lptB_2 (RB151_038210): Lipopolysaccharide export system ATP-binding protein LptB [K01995]
- livF (RB151_038200): High-affinity branched-chain amino acid transport ATP-binding protein LivF [K01996]
- carA_2 (RB151_027380): Carbapenam-3-carboxylate synthase [K18316; EC 6.3.3.6]
- echA8 (RB151_027390): putative enoyl-CoA hydratase echA8 [K18317; EC 2.3.1.226]
- carC (RB151_027400): (5R)-carbapenem-3-carboxylate synthase [K18315; EC 1.14.20.3]
- putA_2 (RB151_027410): Bifunctional protein PutA [K18318; EC 1.5.-.-]
- ascD_3 (RB151_027420): CDP-6-deoxy-L-threo-D-glycero-4-hexulose-3-dehydrase reductase [K18319]
- fadD (RB151_021100): Long-chain-fatty-acid--CoA ligase [K01897; EC 6.2.1.3]
- RB151_030580: Long-chain-fatty-acid--CoA ligase FadD15 [K01897; EC 6.2.1.3]
- crp_1 (RB151_003630): cAMP-activated global transcriptional regulator CRP [K10914]
- crp_2 (RB151_039200): cAMP receptor protein [K10914]
- zur (RB151_004490): Zinc uptake regulation protein [K09823]
- ribA (RB151_023220): GTP cyclohydrolase-2 [K01497; EC 3.5.4.25]
- ribD (RB151_007180): Riboflavin biosynthesis protein RibD [K11752; EC 3.5.4.26, 1.1.1.193]
- RB151_020370: hypothetical protein [K09936]
- RB151_020380: hypothetical protein [K09936]
- mdtA_1 (RB151_004850): Multidrug resistance protein MdtA precursor [K18306]
- bepE_1 (RB151_004830): Efflux pump membrane transporter BepE [K18307]
- arpC (RB151_022640): Antibiotic efflux pump outer membrane protein ArpC precursor [K18139]
- mppA (RB151_019910): Periplasmic murein peptide-binding protein precursor [K15580]
- oppA_1 (RB151_023620): Periplasmic oligopeptide-binding protein precursor [K15580]
- oppA_2 (RB151_023630): Periplasmic oligopeptide-binding protein precursor [K15580]
- oppB (RB151_023610): Oligopeptide transport system permease protein OppB [K15581]
- oppC (RB151_023600): Oligopeptide transport system permease protein OppC [K15582]
- oppD_3 (RB151_023590): Oligopeptide transport ATP-binding protein OppD [K15583]
- oppF_3 (RB151_023580): Oligopeptide transport ATP-binding protein OppF [K10823]
- appA_1 (RB151_008780): Oligopeptide-binding protein AppA precursor [K02035]
- appA_2 (RB151_036540): Oligopeptide-binding protein AppA precursor [K02035]
- hbpA (RB151_039450): Heme-binding protein A precursor [K02035]
- gsiC_1 (RB151_008790): Glutathione transport system permease protein GsiC [K02033]
- gsiC_2 (RB151_036530): Glutathione transport system permease protein GsiC [K02033]
- gsiC_3 (RB151_039440): Glutathione transport system permease protein GsiC [K02033]
- dppC_2 (RB151_008800): Dipeptide transport system permease protein DppC [K02034]
- dppC_3 (RB151_036520): Dipeptide transport system permease protein DppC [K02034]
- oppD_4 (RB151_039430): Oligopeptide transport ATP-binding protein OppD [K02031, K02034]
- oppD_2 (RB151_008810): Oligopeptide transport ATP-binding protein OppD [K02031]
- gsiA_2 (RB151_036510): Glutathione import ATP-binding protein GsiA [K02031]
- oppF_2 (RB151_008920): Oligopeptide transport ATP-binding protein OppF [K02032]
- ddpF (RB151_036500): putative D,D-dipeptide transport ATP-binding protein DdpF [K02032]
- oppF_4 (RB151_039420): Oligopeptide transport ATP-binding protein OppF [K02032]
- yidC (RB151_044790): Membrane protein insertase YidC [K03217]
- RB151_003890: preprotein translocase subunit SecE [K03073]
- secG (RB151_041100): Protein-export membrane protein SecG [K03075]
- RB151_042610: preprotein translocase subunit SecY [K03076]
- RB151_007140: preprotein translocase subunit YajC [K03210]
- RB151_030360: preprotein translocase subunit SecA [K03070; EC 7.4.2.8]
- ftsY (RB151_038300): Signal recognition particle receptor FtsY [K03110]
- secB (RB151_044160): Protein-export protein SecB [K03071]
- ffh (RB151_010070): Signal recognition particle protein [K03106; EC 3.6.5.4]
